(S)-allantoin degradation in Rhizobium oryziradicis

Class: Nitrogen metabolism. Proteins placed by automatic annotation (unreviewed entries).

Member: ureidoglycolate lyase (EC 4.3.2.3). Genes: allA (BJF95_06965, A0A1Q8ZRX8)
  (S)-ureidoglycolate = urea + glyoxylate [RHEA:11304]
